RNA processing > organelle machinery > pre-mRNA splicing > mitochondrial RNA splicing > splicing factor (ABO5)
Oryza sativa ssp. japonica, MapMan bin assignment (PLAZA 5.0)

Identifier: 16.11.4.2.3
Parent bin: RNA processing > organelle machinery > pre-mRNA splicing > mitochondrial RNA splicing

Genes assigned to this bin (1):
- LOC4328786 (pentatricopeptide repeat-containing protein At1g51965, mitochondrial)
